A KEGG organism pathway
Organism: Chryseobacterium glaciei (Prokaryotes > Bacteria > Bacteroidota > Chryseobacterium)
Genes are placed on KEGG's reference pathway by orthology. The organism may not use every step.

[Genes]
- A0O34_05535: D-alanine--D-alanine ligase A [K01921; EC 6.3.2.4]
- A0O34_09300: bifunctional UDP-N-acetylmuramoyl-tripeptide:D-alanyl-D-alanine ligase/alanine racemase [K01798; EC 5.1.1.1, 6.3.2.10]
- A0O34_15655: UDP-N-acetylmuramoyl-tripeptide--D-alanyl-D-alanine ligase [K01929; EC 6.3.2.10]
- A0O34_09750: phospho-N-acetylmuramoyl-pentapeptide-transferase [K01000; EC 2.7.8.13]
- A0O34_09735: UDP-N-acetylglucosamine--N-acetylmuramyl-(pentapeptide) pyrophosphoryl-undecaprenol N-acetylglucosamine transferase [K02563; EC 2.4.1.227]

This pathway is Vancomycin resistance - Chryseobacterium glaciei.
KEGG pathway chh01502
Class: Human Diseases > Drug resistance: antimicrobial

Vancomycin (VCM) is a glycopeptide antibiotic agent that inhibits the synthesis of peptidolgycan in the production of bacterial cell walls. It is active in most Gram-positive bacteria and acts by binding to the D-Ala-D-Ala C-terminus of pentapeptide, thus blocking the addition of subunits to the peptidoglycan backbone. The resistance to VCM was first described among enterococci in the late 1980s in Europe. Subsequently, vancomycin-resistant enteococci (VRE) have been observed in many countries. The genes encoding resistance are carried on plasmids that can tranfer themselves from cell to cell and on tranponsons that can jump from plamids to the chromosome. Up to now, at least six resistance operon types are characterized, namely VanA, VanB, VanC, VanD, VanE and VanG. The VanA and VanB operons are detected on plasmids or in the chromosome, whereas the rest are found in the chromosome. In addition, Streptomyces, which is non-pathogenic, non-glycopeptide-producing actinomycete, also shows high-level resistance to VCM. In Streptomyces, novel genes (vanK and vanJ) are characterized with no counterparts found in the resistance clusters of pathogenic bacteria. The expression of vancomycin resistance pathway is induced by the VanS-VanR two component system, and D-Ala-D-Lac or D-Ala-D-Ser dipsipeptides are formed in place of D-Ala-D-Ala dipeptide. Thus, VCM cannot bind to pentadepsipeptide[D-Lac] or pentadepsipeptide[D-Ser]. The D-Ala-D-Lac variation shows high levels of resistance to VCM, especially in VanA type, wheras the D-Ala-D-Ser variation shows low levels of resistance. The modified pepidoglycan can interact with cross-linking enzymes (PBPs), thus cell wall is successfully formed.
